Fructose and mannose metabolism in Candidatus Cloacimonas acidaminivorans str. Evry
Subsystem of KBase model GCF_000146065.2, a genome-scale metabolic model of Candidatus Cloacimonas acidaminivorans str. Evry. It holds 5 reactions and 6 genes.
The model file names no subsystems; reactions are grouped by the subsystem or pathway that their identifiers have in BiGG, VMH, KEGG or MetaCyc, so a group may be only a fragment of its pathway.

reaction | equation | compartment | EC | gene rule | PMID
D-Fructose 1-phosphate D-glyceraldehyde-3-phosphate-lyase | D-fructose-1-phosphate <=> Glycerone-phosphate + D-Glyceraldehyde | cytosol | 4.1.2.13 | CLOAM_RS08645 | -
L-Rhamnulose-1-phosphate lactaldehyde-lyase | L-Rhamnulose 1-phosphate <=> Glycerone-phosphate + L-Lactaldehyde | cytosol | 4.1.2.19 | CLOAM_RS05665 | -
D-Mannose 6-phosphate 1,6-phosphomutase | D-mannose-6-phosphate <=> D-Mannose1-phosphate | cytosol | 5.4.2.8 | CLOAM_RS04805 and CLOAM_RS02465 | -
GDP:D-mannose-1-phosphate guanylyltransferase | GDP + D-Mannose1-phosphate <=> Phosphate + GDP-mannose | cytosol | 2.7.7.22 | CLOAM_RS01675 | -
GDP-D-mannose:NAD+ 6-oxidoreductase | H2O + 2 NAD + GDP-mannose <=> 2 NADH + 3 H+ + GDP-D-mannuronate | cytosol | 1.1.1.132 | CLOAM_RS03150 | -